Transport reactions in the metabolic network bigg_iYO844 of Bacillus subtilis (strain 168) (part 1 of 2)

- Galactitol transport via PEP:Pyr PTS (GALTpts): galactitol [extracellular region] + phosphoenolpyruvate [cytoplasm] => galactitol 1-phosphate [cytoplasm] + pyruvate [cytoplasm]
- L-glutamine transport via ABC system (GLNabc): ATP [cytoplasm] + L-glutamine [extracellular region] + H2O [cytoplasm] => ADP [cytoplasm] + H(+) [cytoplasm] + L-glutamine [cytoplasm] + phosphate [cytoplasm]. Genes: (glnH and glnM and glnP and glnQ) or (tcyA and tcyB and tcyC). EC 7.4.2.1
- D glutamate transport in via proton symport (GLU_Dt2): H(+) (translocated) [extracellular region] + D-glutamate [extracellular region] => H(+) (translocated) [cytoplasm] + D-glutamate [cytoplasm]
- L glutamate transport via proton symport reversible (GLUt2r): H(+) (translocated) [extracellular region] + L-glutamate [extracellular region] => H(+) (translocated) [cytoplasm] + L-glutamate [cytoplasm]. Genes: gltP or gltT
- Glyoxylate transport in via proton symport (GLXt2): H(+) (translocated) [extracellular region] + glyoxylate [extracellular region] => H(+) (translocated) [cytoplasm] + glyoxylate [cytoplasm]
- Glycerol 3 phosphate transport in via proton symport (GLY3Pt2): H(+) (translocated) [extracellular region] + sn-glycerol 3-phosphate [extracellular region] => H(+) (translocated) [cytoplasm] + sn-glycerol 3-phosphate [cytoplasm]. Genes: glpT
- Glycine betaine transport via ABC system (GLYBabc): ATP [cytoplasm] + glycine betaine [extracellular region] + H2O [cytoplasm] => ADP [cytoplasm] + H(+) [cytoplasm] + glycine betaine [cytoplasm] + phosphate [cytoplasm]. Genes: (opuAA and opuAB and opuAC) or (opuCA and opuCB and opuCC and opuCD)
- Glycine betaine transport via proton symport, reversible (GLYBt2r): H(+) (translocated) [extracellular region] + glycine betaine [extracellular region] <=> H(+) (translocated) [cytoplasm] + glycine betaine [cytoplasm]. Genes: opuD
- Glycolate transport via proton symport, reversible (GLYCLTt2r): H(+) (translocated) [extracellular region] + glycolate [extracellular region] <=> H(+) (translocated) [cytoplasm] + glycolate [cytoplasm]. Genes: lctP or lutP
- Glycerol transport via channel (GLYCt): glycerol [extracellular region] <=> glycerol [cytoplasm]. Genes: glpF
- Glycine reversible transport via proton symport (GLYt2r): H(+) (translocated) [extracellular region] + glycine [extracellular region] <=> H(+) (translocated) [cytoplasm] + glycine [cytoplasm]
- Hexanesulfonate transport via ABC system (HEXSabc): 1-hexanesulfonic acid [extracellular region] + ATP [cytoplasm] + H2O [cytoplasm] => ADP [cytoplasm] + 1-hexanesulfonic acid [cytoplasm] + H(+) [cytoplasm] + phosphate [cytoplasm]. Genes: ssuA and ssuB and ssuC
- Mercury transport (HGt): Hg(2+) [extracellular region] <=> Hg(2+) [cytoplasm]. Genes: copZ
- Hydroquinone transport inout via proton symport (HQNt6): H(+) (translocated) [extracellular region] + hydroquinone [extracellular region] <=> H(+) (translocated) [cytoplasm] + hydroquinone [cytoplasm]
- Isocitrate transport in via Mg complex (ICITt10): H(+) (translocated) [extracellular region] + isocitrate(3-) [extracellular region] + Mg(2+) [extracellular region] => H(+) (translocated) [cytoplasm] + isocitrate(3-) [cytoplasm] + Mg(2+) [cytoplasm]. Genes: citM
- Isocitrate transport inout via proton symport (ICITt2): H(+) (translocated) [extracellular region] + isocitrate(3-) [extracellular region] <=> H(+) (translocated) [cytoplasm] + isocitrate(3-) [cytoplasm]. Genes: citM
- L isoleucine reversible transport via proton symport (ILEt2r): H(+) (translocated) [extracellular region] + L-isoleucine [extracellular region] => H(+) (translocated) [cytoplasm] + L-isoleucine [cytoplasm]. Genes: (azlC and azlD) or braB or brnQ
- Isethionate transport via ABC system (ISTNTabc): ATP [cytoplasm] + 2-hydroxyethane-1-sulfonate [extracellular region] + H2O [cytoplasm] => ADP [cytoplasm] + 2-hydroxyethane-1-sulfonate [cytoplasm] + H(+) [cytoplasm] + phosphate [cytoplasm]. Genes: ssuA and ssuB and ssuC
- Potassium transport out via proton antiport (Kt3r): H(+) (translocated) [extracellular region] + K(+) [cytoplasm] => H(+) (translocated) [cytoplasm] + K(+) [extracellular region]. Genes: mrpA or mrpB or mrpC or mrpD or mrpF or mrpG
- Potassium transport via uniport (facilitated diffusion) (Kt1): K(+) [extracellular region] <=> K(+) [cytoplasm]. Genes: kbfO
- Potassium reversible transport via proton symport (Kt2r): H(+) (translocated) [extracellular region] + K(+) [extracellular region] => H(+) (translocated) [cytoplasm] + K(+) [cytoplasm]. Genes: yrdP or (ktrA and ktrB) or (ktrC and ktrD)
- Cysteate transport via ABC system (LCYSTabc): ATP [cytoplasm] + L-cysteate [extracellular region] + H2O [cytoplasm] => ADP [cytoplasm] + H(+) [cytoplasm] + L-cysteate [cytoplasm] + phosphate [cytoplasm]. Genes: ssuA and ssuB and ssuC
- L lactate reversible transport via proton symport (L_LACt2r): H(+) (translocated) [extracellular region] + (S)-lactate [extracellular region] <=> H(+) (translocated) [cytoplasm] + (S)-lactate [cytoplasm]. Genes: lctP or lutP
- D malate transport in via proton symport (MAL_Dt2): H(+) (translocated) [extracellular region] + (R)-malate [extracellular region] => H(+) (translocated) [cytoplasm] + (R)-malate [cytoplasm]
- Namalate symporter (MALt4): (S)-malate [extracellular region] + Na(+) [extracellular region] => (S)-malate [cytoplasm] + Na(+) [cytoplasm]. Genes: maeN
- Malate HNa lactate antiporter (MALt10): 2 H(+) (translocated) [extracellular region] + (S)-malate [extracellular region] + (S)-lactate [cytoplasm] + Na(+) [cytoplasm] => 2 H(+) (translocated) [cytoplasm] + (S)-malate [cytoplasm] + (S)-lactate [extracellular region] + Na(+) [extracellular region]. Genes: mleN
- L malate reversible transport via proton symport (MALt2r): H(+) (translocated) [extracellular region] + (S)-malate [extracellular region] => H(+) (translocated) [cytoplasm] + (S)-malate [cytoplasm]. Genes: cimH or dctP or maeS
- D-methionine transport via ABC system (METDabc): D-methionine [extracellular region] + ATP [cytoplasm] + H2O [cytoplasm] => ADP [cytoplasm] + D-methionine [cytoplasm] + H(+) [cytoplasm] + phosphate [cytoplasm]. Genes: (metN and metP and metQ) or (tcyJ and tcyK and tcyL and tcyM and tcyN). EC 7.4.2.11
- L methionine R oxide transport via ABC system (METSRabc): ATP [cytoplasm] + L methionine R oxide [extracellular region] + H2O [cytoplasm] => ADP [cytoplasm] + H(+) [cytoplasm] + L methionine R oxide [cytoplasm] + phosphate [cytoplasm]. Genes: (metN and metP and metQ) or (tcyJ and tcyK and tcyL and tcyM and tcyN)
- L-methionine transport via ABC system (METabc): ATP [cytoplasm] + L-methionine [extracellular region] + H2O [cytoplasm] => ADP [cytoplasm] + H(+) [cytoplasm] + L-methionine [cytoplasm] + phosphate [cytoplasm]. Genes: (metN and metP and metQ) or (tcyJ and tcyK and tcyL and tcyM and tcyN). EC 7.4.2.11
- L methionine transport out via proton antiport (METt3): H(+) (translocated) [extracellular region] + L-methionine [cytoplasm] => H(+) (translocated) [cytoplasm] + L-methionine [extracellular region]
- Magnesium transport in/out via permease (no H+) (MGt5): Mg(2+) [extracellular region] <=> Mg(2+) [cytoplasm]. Genes: yqxL or mgtE or yfjQ
- Manganese transport via ABC system (MNabc): ATP [cytoplasm] + Mn(2+) [extracellular region] + H2O [cytoplasm] => ADP [cytoplasm] + H(+) [cytoplasm] + Mn(2+) [cytoplasm] + phosphate [cytoplasm]. Genes: mntA and mntB and mntC and mntD. EC 7.2.2.5
- Manganese transport in via proton symport (MNt2): H(+) (translocated) [extracellular region] + Mn(2+) [extracellular region] => H(+) (translocated) [cytoplasm] + Mn(2+) [cytoplasm]. Genes: mntH
- Molybdate transport via ABC system (MOBDabc): ATP [cytoplasm] + molybdate [extracellular region] + H2O [cytoplasm] => ADP [cytoplasm] + H(+) [cytoplasm] + molybdate [cytoplasm] + phosphate [cytoplasm]. Genes: yvgK and modA and modB. EC 7.3.2.5
- Methanesulfonate transport via ABC system (MSO3abc): ATP [cytoplasm] + methanesulfonate [extracellular region] + H2O [cytoplasm] => ADP [cytoplasm] + methanesulfonate [cytoplasm] + H(+) [cytoplasm] + phosphate [cytoplasm]. Genes: ssuA and ssuB and ssuC
- Sodium transport out via ABC system (NAabcO): ATP [cytoplasm] + Na(+) [cytoplasm] + H2O [cytoplasm] => ADP [cytoplasm] + H(+) [cytoplasm] + Na(+) [extracellular region] + phosphate [cytoplasm]. Genes: natA and natB. EC 7.2.2.4
- Sodium proton antiporter HNA is 11 (NAt3_1): H(+) (translocated) [extracellular region] + Na(+) [cytoplasm] => H(+) (translocated) [cytoplasm] + Na(+) [extracellular region]. Genes: kefQ or khtU or mrpA or mrpB or mrpC or mrpD or mrpE or mrpF or mrpG or nhaC or nhaK
- Nicotinic acid transport (NACt): nicotinate [extracellular region] => nicotinate [cytoplasm]
- Ammonia reversible transport (NH4t): NH4(+) [extracellular region] <=> NH4(+) [cytoplasm]. Genes: amtB
- Nitrite transport in via proton symport, reversible (NO2t2r): H(+) (translocated) [extracellular region] + nitrite [extracellular region] => H(+) (translocated) [cytoplasm] + nitrite [cytoplasm]. Genes: nirC
- Nitrite transport out via proton antiport (NO2t3): H(+) (translocated) [extracellular region] + nitrite [cytoplasm] => H(+) (translocated) [cytoplasm] + nitrite [extracellular region]. Genes: narK or nirC
- Nitrate transport in via proton symport (NO3t2): H(+) (translocated) [extracellular region] + nitrate [extracellular region] => H(+) (translocated) [cytoplasm] + nitrate [cytoplasm]. Genes: nasA
- Nitrate reductase (NTR3B): 2 H(+) (translocated) [cytoplasm] + menaquinol-7 [cytoplasm] + nitrate [cytoplasm] => 2 H(+) (translocated) [extracellular region] + nitrite [cytoplasm] + menaquinone-7 [cytoplasm] + H2O [cytoplasm]. Genes: (narG and narH and narJ) or (nasB and nasC)
- O2 transport diffusion (O2t): O2 [extracellular region] <=> O2 [cytoplasm]
- Ornithine transport in via proton symport (ORNt2): H(+) (translocated) [extracellular region] + L-ornithine [extracellular region] => H(+) (translocated) [cytoplasm] + L-ornithine [cytoplasm]. Genes: lysP
- Palatinose transport in via proton symport (PALAt2): H(+) (translocated) [extracellular region] + 6-O-alpha-D-glucopyranosyl-beta-D-fructofuranose [extracellular region] => H(+) (translocated) [cytoplasm] + 6-O-alpha-D-glucopyranosyl-beta-D-fructofuranose [cytoplasm]
- Phosphoenolpyruvate transport in via proton symport (PEPt6): H(+) (translocated) [extracellular region] + phosphoenolpyruvate [extracellular region] <=> H(+) (translocated) [cytoplasm] + phosphoenolpyruvate [cytoplasm]
- Phosphate transport via ABC system (PIabc): ATP [cytoplasm] + phosphate [extracellular region] + H2O [cytoplasm] => ADP [cytoplasm] + H(+) [cytoplasm] + 2 phosphate [cytoplasm]. Genes: pstBB and pstBA and pstS and pstC and pstA. EC 7.3.2.1
- Phosphate reversible transport via symport (PIt2r): H(+) (translocated) [extracellular region] + phosphate [extracellular region] <=> H(+) (translocated) [cytoplasm] + phosphate [cytoplasm]. Genes: pitB
- Phosphate transport in/out via three Na+ symporter (PIt7): 3 Na(+) [extracellular region] + phosphate [extracellular region] => 3 Na(+) [cytoplasm] + phosphate [cytoplasm]. Genes: yqeW
- Pantothenate reversible transport via proton symport (PNTOt2): H(+) (translocated) [extracellular region] + (R)-pantothenate [extracellular region] <=> H(+) (translocated) [cytoplasm] + (R)-pantothenate [cytoplasm]. Genes: vbfA
- Propionate transport inout via proton symport (PPAt6): H(+) (translocated) [extracellular region] + propanoate [extracellular region] <=> H(+) (translocated) [cytoplasm] + propanoate [cytoplasm]
- Diphosphate transport in via ABC system (PPIabc): diphosphate [extracellular region] + ATP [cytoplasm] + H2O [cytoplasm] => ADP [cytoplasm] + diphosphate [cytoplasm] + H(+) [cytoplasm] + phosphate [cytoplasm]
- Proline betaine transport in via ABC system (PROLBabc): ATP [cytoplasm] + L-proline betaine [extracellular region] + H2O [cytoplasm] => ADP [cytoplasm] + L-proline betaine [cytoplasm] + H(+) [cytoplasm] + phosphate [cytoplasm]. Genes: (opuAA and opuAB and opuAC) or (opuCA and opuCB and opuCC and opuCD). EC 7.6.2.9
- Pyruvate transport in via proton symport (PYRt2): H(+) (translocated) [extracellular region] + pyruvate [extracellular region] <=> H(+) (translocated) [cytoplasm] + pyruvate [cytoplasm]
- Riboflavin transport in via proton symport (RIBFLVt2): H(+) (translocated) [extracellular region] + riboflavin [extracellular region] <=> H(+) (translocated) [cytoplasm] + riboflavin [cytoplasm]
- D ribose transport out via ABC system (RIBabc1): D-ribose [cytoplasm] + ATP [cytoplasm] + H2O [cytoplasm] => ADP [cytoplasm] + D-ribose [extracellular region] + H(+) [cytoplasm] + phosphate [cytoplasm]. Genes: rbsA and rbsB and rbsC and rbsD
- Salicin transport via PEP:Pyr PTS (SALCpts): salicin [extracellular region] + phosphoenolpyruvate [cytoplasm] => pyruvate [cytoplasm] + salicin-6-phosphate [cytoplasm]. Genes: ptsI and ptsH and bglP
- D sorbitol transport in via proton symport (SBTt2): H(+) (translocated) [extracellular region] + D-sorbitol [extracellular region] => H(+) (translocated) [cytoplasm] + D-sorbitol [cytoplasm]. Genes: gutP
- L serine reversible transport via proton symport (SERt2r): H(+) (translocated) [extracellular region] + L-serine [extracellular region] => H(+) (translocated) [cytoplasm] + L-serine [cytoplasm]
- Sulfate transport in via proton symport (SO4t2): H(+) (translocated) [extracellular region] + sulfate [extracellular region] => H(+) (translocated) [cytoplasm] + sulfate [cytoplasm]. Genes: cysP or ybaR or yvdB
- Spermidine transport in via proton antiport (SPMDt3i): H(+) (translocated) [extracellular region] + spermidine [cytoplasm] <=> H(+) (translocated) [cytoplasm] + spermidine [extracellular region]. Genes: blt
- Succinate transport via proton symport (SUCCt2r): H(+) (translocated) [extracellular region] + succinate [extracellular region] <=> H(+) (translocated) [cytoplasm] + succinate [cytoplasm]. Genes: dctP or maeS
- Succinate dehydrogenase (SUCD5_BS): 2 H(+) (translocated) [extracellular region] + FADH2 [cytoplasm] + menaquinone-7 [cytoplasm] => 2 H(+) (translocated) [cytoplasm] + FAD [cytoplasm] + menaquinol-7 [cytoplasm]. Genes: sdhC and sdhA and sdhB
- Sulfoacetate transport via ABC system (SULAabc): ATP [cytoplasm] + sulfoacetate [extracellular region] + H2O [cytoplasm] => ADP [cytoplasm] + sulfoacetate [cytoplasm] + H(+) [cytoplasm] + phosphate [cytoplasm]. Genes: ssuA and ssuB and ssuC
- Taurine transport via ABC system (TAURabc): ATP [cytoplasm] + taurine [extracellular region] + H2O [cytoplasm] => ADP [cytoplasm] + H(+) [cytoplasm] + taurine [cytoplasm] + phosphate [cytoplasm]. Genes: ssuA and ssuB and ssuC. EC 7.6.2.7
- Thioglycolate transport via ABC system (THIOGabc): ATP [cytoplasm] + thioglycolate [extracellular region] + H2O [cytoplasm] => ADP [cytoplasm] + H(+) [cytoplasm] + thioglycolate [cytoplasm] + phosphate [cytoplasm]
- Thymidine transport in via proton symport (THMDt2): H(+) (translocated) [extracellular region] + thymidine [extracellular region] => H(+) (translocated) [cytoplasm] + thymidine [cytoplasm]. Genes: nupC or nupG or yutK
- L threonine reversible transport via proton symport (THRt2r): H(+) (translocated) [extracellular region] + L-threonine [extracellular region] => H(+) (translocated) [cytoplasm] + L-threonine [cytoplasm]
- TMP transport inout via proton symport (TMPt6): H(+) (translocated) [extracellular region] + 5-methyl-UMP [extracellular region] <=> H(+) (translocated) [cytoplasm] + 5-methyl-UMP [cytoplasm]
- L valine reversible transport via proton symport (VALt2r): H(+) (translocated) [extracellular region] + L-valine [extracellular region] => H(+) (translocated) [cytoplasm] + L-valine [cytoplasm]. Genes: (azlC and azlD) or braB or brnQ
- Xanthine transport in via proton symport (XANt2): H(+) (translocated) [extracellular region] + xanthine [extracellular region] <=> H(+) (translocated) [cytoplasm] + xanthine [cytoplasm]. Genes: pbuX
- D-xylose transport in via proton symport (XYLt2): H(+) (translocated) [extracellular region] + D-xylose [extracellular region] => H(+) (translocated) [cytoplasm] + D-xylose [cytoplasm]. Genes: araE
- Zinc transport out via antiport (ZN2t4): H(+) (translocated) [extracellular region] + Zn(2+) [cytoplasm] + K(+) [extracellular region] => H(+) (translocated) [cytoplasm] + Zn(2+) [extracellular region] + K(+) [cytoplasm]. Genes: czcD
- Zinc transport via ABC system (ZNabc): ATP [cytoplasm] + Zn(2+) [extracellular region] + H2O [cytoplasm] => ADP [cytoplasm] + Zn(2+) [cytoplasm] + H(+) [cytoplasm] + phosphate [cytoplasm]. Genes: znuA and znuB and znuC. EC 7.2.2.20
- Cytochrome c reductase menaquinol 7 3 protons (CYOR3m): 3 H(+) (translocated) [cytoplasm] + menaquinol-7 [cytoplasm] + 2 Ferricytochrome c C42H50FeN8O6S2 [cytoplasm] => 3 H(+) (translocated) [extracellular region] + menaquinone-7 [cytoplasm] + 2 Ferrocytochrome c C42H50FeN8O6S2 [cytoplasm]. Genes: qcrA and qcrB and qcrC
- D galactose transport in via proton symport (GALt2): H(+) (translocated) [extracellular region] + alpha-D-galactose [extracellular region] => H(+) (translocated) [cytoplasm] + alpha-D-galactose [cytoplasm]. Genes: araE
- Glycogen transport in (GLYCOGENt): alpha-maltotetraose [extracellular region] => alpha-maltotetraose [cytoplasm]
- L histidine reversible transport via proton symport (HISt2r): H(+) (translocated) [extracellular region] + L-histidine [extracellular region] => H(+) (translocated) [cytoplasm] + L-histidine [cytoplasm]. Genes: hutM or ybgF
- Lanthionine transport via ABC system (LANTHabc): meso-lanthionine [extracellular region] + ATP [cytoplasm] + H2O [cytoplasm] => ADP [cytoplasm] + meso-lanthionine [cytoplasm] + H(+) [cytoplasm] + phosphate [cytoplasm]
- Lipoic acid transport via ABC system (LIPTabc): ATP [cytoplasm] + (R)-lipoate [extracellular region] + H2O [cytoplasm] => ADP [cytoplasm] + (R)-lipoate [cytoplasm] + H(+) [cytoplasm] + phosphate [cytoplasm]
- MAN1P transport inout via proton symport (MAN1Pt6): H(+) (translocated) [extracellular region] + alpha-D-mannose 1-phosphate [extracellular region] <=> H(+) (translocated) [cytoplasm] + alpha-D-mannose 1-phosphate [cytoplasm]
- MAN6P transport inout via proton symport (MAN6Pt6): H(+) (translocated) [extracellular region] + alpha-D-mannose 6-phosphate [extracellular region] <=> H(+) (translocated) [cytoplasm] + alpha-D-mannose 6-phosphate [cytoplasm]
- D-mannose transport via PEP:Pyr PTS (MANpts): D-mannose [extracellular region] + phosphoenolpyruvate [cytoplasm] => alpha-D-mannose 6-phosphate [cytoplasm] + pyruvate [cytoplasm]. Genes: ptsI and ptsH and manP
- Mannitol transport via PEP:Pyr PTS (MNLpts): D-mannitol [extracellular region] + phosphoenolpyruvate [cytoplasm] => D-mannitol 1-phosphate [cytoplasm] + pyruvate [cytoplasm]. Genes: ptsI and ptsH and mtlA
- MOPS transport via ABC system (MOPSabc): ATP [cytoplasm] + MOPS [extracellular region] + H2O [cytoplasm] => ADP [cytoplasm] + H(+) [cytoplasm] + MOPS [cytoplasm] + phosphate [cytoplasm]. Genes: ssuA and ssuB and ssuC
- L phenylalanine reversible transport via proton symport (PHEt2r): H(+) (translocated) [extracellular region] + L-phenylalanine [extracellular region] <=> H(+) (translocated) [cytoplasm] + L-phenylalanine [cytoplasm]
- L proline reversible transport via proton symport (PROt2r): H(+) (translocated) [extracellular region] + L-proline [extracellular region] => H(+) (translocated) [cytoplasm] + L-proline [cytoplasm]. Genes: opuE or putP or yodF or ytnA
- Puromycin efflux via ABC system (PURabc1): ATP [cytoplasm] + puromycin [cytoplasm] + H2O [cytoplasm] => ADP [cytoplasm] + H(+) [cytoplasm] + puromycin [extracellular region] + phosphate [cytoplasm]. Genes: mdr. EC 3.6.3.44
- Raffinose transport in via proton symport (RAFFINt2): H(+) (translocated) [extracellular region] + raffinose [extracellular region] => H(+) (translocated) [cytoplasm] + raffinose [cytoplasm]
- D-ribose transport via ABC system (RIBabc): D-ribose [extracellular region] + ATP [cytoplasm] + H2O [cytoplasm] => ADP [cytoplasm] + D-ribose [cytoplasm] + H(+) [cytoplasm] + phosphate [cytoplasm]. Genes: rbsA and rbsB and rbsC and rbsD. EC 3.6.3.17
- L-rhamnose transport via proton symport (RMNt): H(+) (translocated) [extracellular region] + alpha-L-fucose [extracellular region] => H(+) (translocated) [cytoplasm] + alpha-L-fucose [cytoplasm]
- L sorbose reversible transport (SRB_Lt): L Sorbose [extracellular region] <=> L Sorbose [cytoplasm]
- Urate permease (URATEt_1): H(+) (translocated) [extracellular region] + urate [extracellular region] => H(+) (translocated) [cytoplasm] + urate [cytoplasm]. Genes: pucJ or pucK
- Urea transport via facilitate diffusion (UREAt): urea [extracellular region] <=> urea [cytoplasm]
- L alanine reversible transport via proton symport (ALAt2r): H(+) (translocated) [extracellular region] + L-alanine [extracellular region] => H(+) (translocated) [cytoplasm] + L-alanine [cytoplasm]. Genes: alsT or glnT or alaP
- L-cysteine transport via ABC system (CYSabc): ATP [cytoplasm] + L-cysteine [extracellular region] + H2O [cytoplasm] => ADP [cytoplasm] + H(+) [cytoplasm] + L-cysteine [cytoplasm] + phosphate [cytoplasm]. EC 3.6.3.21
- Cytochrome c oxidase He 2 (CYOO3): 8 H(+) (translocated) [cytoplasm] + 4 Ferrocytochrome c C42H50FeN8O6S2 [cytoplasm] + O2 [cytoplasm] => 8 H(+) (translocated) [extracellular region] + 4 Ferricytochrome c C42H50FeN8O6S2 [cytoplasm] + 2 H2O [cytoplasm]. Genes: ctaD and ctaC and ctaE and ctaF. EC 1.9.3.1
- Dipeptide transport via ABC system gly asp (DIPEPabc13): ATP [cytoplasm] + Gly asp L [extracellular region] + H2O [cytoplasm] => ADP [cytoplasm] + H(+) [cytoplasm] + Gly asp L [cytoplasm] + phosphate [cytoplasm]. Genes: dppB and dppC and dppD and dppE
- L arabinitol transport via passive diffusion (ABTt_1): (S)-lactaldehyde [extracellular region] <=> (S)-lactaldehyde [cytoplasm]
- Arbutin transport via PEPPyr PTS (ARBTpts): hydroquinone O-beta-D-glucopyranoside [extracellular region] + phosphoenolpyruvate [cytoplasm] => pyruvate [cytoplasm] + arbutin 6-phosphate [cytoplasm]. Genes: ptsI and ptsH and bglP
- ATP synthase (four protons for one ATP) (ATPS4r): 4 H(+) (translocated) [extracellular region] + ADP [cytoplasm] + H(+) [cytoplasm] + phosphate [cytoplasm] <=> 4 H(+) (translocated) [cytoplasm] + ATP [cytoplasm] + H2O [cytoplasm]. Genes: atpB and atpA and atpD and atpH and atpC and atpF and atpG and atpE and atpI. EC 7.1.2.2
- Butanesulfonate transport via ABC system (BUTSabc): ATP [cytoplasm] + Butanesulfonate [extracellular region] + H2O [cytoplasm] => ADP [cytoplasm] + H(+) [cytoplasm] + Butanesulfonate [cytoplasm] + phosphate [cytoplasm]. Genes: ssuA and ssuB and ssuC
- Chromate transport out via proton antiport (CRO4t3): H(+) (translocated) [extracellular region] + chromate [cytoplasm] => H(+) (translocated) [cytoplasm] + chromate [extracellular region]. Genes: chrA or chrB
- Dextrin transport in via proton symport (DEXTRINt2): H(+) (translocated) [extracellular region] + Dextrin [extracellular region] => H(+) (translocated) [cytoplasm] + Dextrin [cytoplasm]
- Dipeptide transport via ABC system ala leu (DIPEPabc6): ATP [cytoplasm] + L-alanyl-L-leucine [extracellular region] + H2O [cytoplasm] => ADP [cytoplasm] + H(+) [cytoplasm] + L-alanyl-L-leucine [cytoplasm] + phosphate [cytoplasm]. Genes: dppB and dppC and dppD and dppE. EC 3.6.3.23
- Deoxyribose transport via ABC system (DRIBabc): ATP [cytoplasm] + 2-deoxy-D-ribose [extracellular region] + H2O [cytoplasm] => ADP [cytoplasm] + 2-deoxy-D-ribose [cytoplasm] + H(+) [cytoplasm] + phosphate [cytoplasm]. Genes: rbsA and rbsB and rbsC and rbsD. EC 3.6.3.17
- Glucose 1 phosphate transport via phosphate antiport (G1Pt6_2): D-glucopyranose 1-phosphate [extracellular region] + 2 phosphate [cytoplasm] => D-glucopyranose 1-phosphate [cytoplasm] + 2 phosphate [extracellular region]
- Ecotine transport in via ABC system (ECTOINEabc): Ectoine [extracellular region] + ATP [cytoplasm] + H2O [cytoplasm] => Ectoine [cytoplasm] + ADP [cytoplasm] + H(+) [cytoplasm] + phosphate [cytoplasm]. Genes: opuCA and opuCB and opuCC and opuCD
- D glucosamine 6 phosphate reversible uniport (GAM6Pt): alpha-D-glucosamine 6-phosphate [extracellular region] <=> alpha-D-glucosamine 6-phosphate [cytoplasm]
- D-glucosamine transport via PEP:Pyr PTS (GAMpts): beta-D-glucosamine [extracellular region] + H(+) [cytoplasm] + phosphoenolpyruvate [cytoplasm] => alpha-D-glucosamine 6-phosphate [cytoplasm] + pyruvate [cytoplasm]. Genes: ptsI and ptsH and gamP
- D-glucose transport via PEP:Pyr PTS (GLCpts): D-glucose [extracellular region] + phosphoenolpyruvate [cytoplasm] => D-glucose 6-phosphate [cytoplasm] + pyruvate [cytoplasm]. Genes: ptsI and ptsG and ptsH
- GMP transport inout via proton symport (GMPt6): H(+) (translocated) [extracellular region] + GMP [extracellular region] <=> H(+) (translocated) [cytoplasm] + GMP [cytoplasm]
- Guanosine transport in via proton symport (GSNt2): H(+) (translocated) [extracellular region] + guanosine [extracellular region] <=> H(+) (translocated) [cytoplasm] + guanosine [cytoplasm]. Genes: yxlA
- Inositol transport in via proton symport (INSTt2): H(+) (translocated) [extracellular region] + myo-inositol [extracellular region] => H(+) (translocated) [cytoplasm] + myo-inositol [cytoplasm]. Genes: iolF or iolT
- Inosine transport in via proton symport (INSt2): H(+) (translocated) [extracellular region] + inosine [extracellular region] <=> H(+) (translocated) [cytoplasm] + inosine [cytoplasm]. Genes: yxlA
- Lactose transport via ABC system (import) (LCTSabc): lactose [extracellular region] + ATP [cytoplasm] + H2O [cytoplasm] => lactose [cytoplasm] + ADP [cytoplasm] + H(+) [cytoplasm] + phosphate [cytoplasm]. Genes: yesO and rhgP and rhgQ
- Maltotriose transport via ABC system (MALTTRabc): alpha-maltotriose [extracellular region] + ATP [cytoplasm] + H2O [cytoplasm] => ADP [cytoplasm] + alpha-maltotriose [cytoplasm] + H(+) [cytoplasm] + phosphate [cytoplasm]. EC 7.5.2.1
- Maltose transport via PEP:Pyr PTS (MALTpts): D-maltose [extracellular region] + phosphoenolpyruvate [cytoplasm] => alpha-maltose 6'-phosphate [cytoplasm] + pyruvate [cytoplasm]. Genes: ptsI and ptsH and malP
- D mannose transport in via proton symport (MANt2): H(+) (translocated) [extracellular region] + D-mannose [extracellular region] => H(+) (translocated) [cytoplasm] + D-mannose [cytoplasm]. Genes: glcP
- Trehalose transport via PEP:Pyr PTS (TREpts): alpha,alpha-trehalose [extracellular region] + phosphoenolpyruvate [cytoplasm] => alpha,alpha-trehalose 6-phosphate [cytoplasm] + pyruvate [cytoplasm]. Genes: ptsI and ptsH and treP. EC 2.7.1.69
- UMP transport in via proton symport (UMPt6): H(+) (translocated) [extracellular region] + UMP [extracellular region] <=> H(+) (translocated) [cytoplasm] + UMP [cytoplasm]
- Uridine transport in via proton symport (URIt2): H(+) (translocated) [extracellular region] + uridine [extracellular region] => H(+) (translocated) [cytoplasm] + uridine [cytoplasm]. Genes: nupC or nupG or yutK
- Xanthosine transport in via proton symport (XTSNt2): H(+) (translocated) [extracellular region] + xanthosine [extracellular region] <=> H(+) (translocated) [cytoplasm] + xanthosine [cytoplasm]. Genes: yxlA
- N-acetylneuraminate proton symport (ACNAMt2): H(+) (translocated) [extracellular region] + N-acetyl-beta-neuraminate [extracellular region] => H(+) (translocated) [cytoplasm] + N-acetyl-beta-neuraminate [cytoplasm]
- D-fructose transport via PEP:Pyr PTS (FRUpts): beta-D-fructose [extracellular region] + phosphoenolpyruvate [cytoplasm] => beta-D-fructose 1-phosphate [cytoplasm] + pyruvate [cytoplasm]. Genes: (ptsI and fruA and ptsH) or (ptsI and levD and levE and levF and levG and ptsH)
